Organism: Listeria welshimeri serovar 6b str. SLCC5334. Proteins placed by automatic annotation (unreviewed entries).

Sub-pathway: phenylpyruvate from prephenate
Step 1 of 1: prephenate dehydratase (EC 4.2.1.51). Genes: pheA (lwe1549, A0AIY5)
  prephenate + H(+) = 3-phenylpyruvate + CO2 + H2O [RHEA:21648]

Pathway: L-phenylalanine biosynthesis (amino-acid biosynthesis) in Listeria welshimeri serovar 6b str. SLCC5334.
